Irf2bp2
Organism: Mus musculus (translated from human by orthology)
Identifier: E9Q1P8
Protein name: Interferon regulatory factor 2-binding protein 2

Regulation collected from pathway and interaction resources:
1. Ar (Androgen receptor) regulates transcription of Irf2bp2 [HTRIdb; PMID 20610535]
2. Cdx1 (Homeobox protein CDX-1) induces transcription of Irf2bp2 [TRRUST, DoRothEA confidence D; PMID 23185413]
3. E2f4 (Transcription factor E2F4) regulates transcription of Irf2bp2 [HTRIdb, PAZAR, ReMap, DoRothEA confidence B; PMID 17531812]
4. Foxp3 (Forkhead box protein P3) regulates transcription of Irf2bp2 [HTRIdb; PMID 20554955]
5. Hif1a (Hypoxia-inducible factor 1-alpha) regulates transcription of Irf2bp2 [HTRIdb; PMID 19828020]
6. Tp53 (Cellular tumor antigen p53) regulates transcription of Irf2bp2 [PAZAR, ReMap, DoRothEA confidence B; PMID 21394211]
7. Tp73 (Tumor protein p73) regulates transcription of Irf2bp2 [HTRIdb; PMID 21245298]